MapMan bin: External stimuli response > light > UV-A/blue light > PLP-mediated photoperception
Species: Zea mays
Database: MapMan bin assignment (MapMan store resource 537)
Identifier: 26.1.2.4
Parent bin: External stimuli response > light > UV-A/blue light
Child terms with annotated genes: External stimuli response > light > UV-A/blue light > PLP-mediated photoperception > photoreceptor (PLP) (1)

External stimuli response > light > UV-A/blue light > PLP-mediated photoperception > photoreceptor (PLP) (1):
LOC100216966
